Molybdopterin biosynthesis in Rubrivivax rivuli

Class: Cofactor biosynthesis. Proteins placed by automatic annotation (unreviewed entries).

Member: molybdopterin synthase (EC 2.8.1.12). Genes: EOE66_11490 (A0A437RI47)
  2 [molybdopterin-synthase sulfur-carrier protein]-C-terminal-Gly-aminoethanethioate + cyclic pyranopterin phosphate + H2O = molybdopterin + 2 [molybdopterin-synthase sulfur-carrier protein]-C-terminal Gly-Gly + 2 H(+) [RHEA:26333]
Member: molybdopterin adenylyltransferase (EC 2.7.7.75). Genes: EOE66_13730 (A0A437REP6)
  molybdopterin + ATP + H(+) = adenylyl-molybdopterin + diphosphate [RHEA:31331]
Member: molybdopterin molybdotransferase (EC 2.10.1.1). Genes: EOE66_10955 (A0A437RHU8), EOE66_11500 (A0A437RIA6)
  adenylyl-molybdopterin + molybdate = Mo-molybdopterin + AMP + H(+) [RHEA:35047]
Member: GTP 3',8-cyclase (EC 4.1.99.22). Genes: moaA (EOE66_11560, A0A437RI61)
  GTP + AH2 + S-adenosyl-L-methionine = (8S)-3',8-cyclo-7,8-dihydroguanosine 5'-triphosphate + 5'-deoxyadenosine + L-methionine + A + H(+) [RHEA:49576]
Member: cyclic pyranopterin monophosphate synthase (EC 4.6.1.17). Genes: moaC (EOE66_00625, A0A437RQR7)
  (8S)-3',8-cyclo-7,8-dihydroguanosine 5'-triphosphate = cyclic pyranopterin phosphate + diphosphate [RHEA:49580]
